L-lysine degradation via saccharopine pathway in Drosophila navojoa

Class: Amino-acid degradation. Proteins placed by automatic annotation (unreviewed entries).

Sub-pathway: glutaryl-CoA from L-lysine
Step 1 of 6: saccharopine dehydrogenase (NAD(+), L-glutamate-forming) (EC 1.5.1.9); saccharopine dehydrogenase (NADP(+), L-lysine-forming) (EC 1.5.1.8). Genes: AWZ03_006561 (A0A484BG34)
  L-saccharopine + NAD(+) + H2O = (S)-2-amino-6-oxohexanoate + L-glutamate + NADH + H(+) [RHEA:24520]
  L-saccharopine + NADP(+) + H2O = L-lysine + 2-oxoglutarate + NADPH + H(+) [RHEA:19373]

Not placed at a step:
Other members. Genes: AWZ03_001510 (A0A484BTU9), AWZ03_001509 (A0A484BTW1)
